4-aminobutanoate degradation in Laodelphax striatellus

Class: Amino-acid degradation. Proteins placed by automatic annotation (unreviewed entries).

Member: succinate-semialdehyde dehydrogenase (NAD(+)) (EC 1.2.1.24); succinate-semialdehyde dehydrogenase [NAD(P)(+)] (EC 1.2.1.16). Genes: LSTR_LSTR005637 (A0A482WUM5)
  succinate semialdehyde + NAD(+) + H2O = succinate + NADH + 2 H(+) [RHEA:13217]
